L-methionine biosynthesis via salvage pathway in Cohnella xylanilytica

Class: Amino-acid biosynthesis. Proteins placed by automatic annotation (unreviewed entries).

Sub-pathway: S-methyl-5-thio-alpha-D-ribose 1-phosphate from S-methyl-5'-thioadenosine (hydrolase route)
Step 2 of 2: S-methyl-5-thioribose kinase (EC 2.7.1.100). Genes: mtnK (H7B90_09285, A0A841U0C7)
  5-(methylsulfanyl)-D-ribose + ATP = 5-(methylsulfanyl)-alpha-D-ribose 1-phosphate + ADP + H(+) [RHEA:22312]

Sub-pathway: L-methionine from S-methyl-5-thio-alpha-D-ribose 1-phosphate
Step 1 of 6: S-methyl-5-thioribose-1-phosphate isomerase (EC 5.3.1.23). Genes: mtnA (H7B90_09290, A0A841TX37)
  5-(methylsulfanyl)-alpha-D-ribose 1-phosphate = 5-(methylsulfanyl)-D-ribulose 1-phosphate [RHEA:19989]
Step 2 of 6: methylthioribulose 1-phosphate dehydratase (EC 4.2.1.109). Genes: mtnB (H7B90_05275, A0A841TY78)
  5-(methylsulfanyl)-D-ribulose 1-phosphate = 5-methylsulfanyl-2,3-dioxopentyl phosphate + H2O [RHEA:15549]
Step 4 of 6: 2-hydroxy-3-keto-5-methylthiopentenyl-1-phosphate phosphatase (EC 3.1.3.87). Genes: mtnX (H7B90_05270, A0A841TSZ6)
  2-hydroxy-5-methylsulfanyl-3-oxopent-1-enyl phosphate + H2O = 1,2-dihydroxy-5-(methylsulfanyl)pent-1-en-3-one + phosphate [RHEA:14481]
Step 5 of 6: acireductone dioxygenase (Ni(2+)-requiring) (EC 1.13.11.53); acireductone dioxygenase (Fe(2+)-requiring) (EC 1.13.11.54). Genes: mtnD (H7B90_07000, A0A841TTY9)
  1,2-dihydroxy-5-(methylsulfanyl)pent-1-en-3-one + O2 = 3-(methylsulfanyl)propanoate + CO + formate + 2 H(+) [RHEA:14161]
  1,2-dihydroxy-5-(methylsulfanyl)pent-1-en-3-one + O2 = 4-methylsulfanyl-2-oxobutanoate + formate + 2 H(+) [RHEA:24504]

Not placed at a step:
Other members. Genes: H7B90_06220 (A0A841TRS2), H7B90_16780 (A0A841U4Q3)
